IMP biosynthesis via salvage pathway in Halcyon senegalensis

Class: Purine metabolism. Proteins placed by automatic annotation (unreviewed entries).

Sub-pathway: IMP from hypoxanthine
Step 1 of 1: hypoxanthine phosphoribosyltransferase (EC 2.4.2.8). Genes: Prtfdc1 (HALSEN_R06920, A0A851YRF6)
  IMP + diphosphate = hypoxanthine + 5-phospho-alpha-D-ribose 1-diphosphate [RHEA:17973]
Step 1 of 1: hypoxanthine phosphoribosyltransferase (EC 2.4.2.8). Genes: Hprt1_0 (HALSEN_R06191, A0A851YDU6)
  IMP + diphosphate = hypoxanthine + 5-phospho-alpha-D-ribose 1-diphosphate [RHEA:17973]
  GMP + diphosphate = guanine + 5-phospho-alpha-D-ribose 1-diphosphate [RHEA:25424]

Not placed at a step:
Other members. Genes: Ampd1 (HALSEN_R08801, A0A851YBR8), Ampd3 (HALSEN_R10592, A0A851YGH2)
